Organism: Afipia massiliensis. Proteins placed by automatic annotation (unreviewed entries).

Sub-pathway: D-glyceraldehyde 3-phosphate and glycerone phosphate from D-glucose
Step 2 of 4: glucose-6-phosphate isomerase (EC 5.3.1.9). Genes: tal (YH63_000655, A0A4U6BIU3)
  alpha-D-glucose 6-phosphate = beta-D-fructose 6-phosphate [RHEA:11816]
Step 3 of 4: 6-phosphofructokinase (EC 2.7.1.11). Genes: pfkA (YH63_011335, A0A4V6BF56)
  beta-D-fructose 6-phosphate + ATP = beta-D-fructose 1,6-bisphosphate + ADP + H(+) [RHEA:16109]
Step 4 of 4: fructose-bisphosphate aldolase (EC 4.1.2.13). Genes: YH63_009775 (A0A4U6BMP0)
  beta-D-fructose 1,6-bisphosphate = D-glyceraldehyde 3-phosphate + dihydroxyacetone phosphate [RHEA:14729]

Sub-pathway: D-glyceraldehyde 3-phosphate from glycerone phosphate
Step 1 of 1: triose-phosphate isomerase (EC 5.3.1.1). Genes: tpiA (YH63_019375, A0A4U6BW43)
  D-glyceraldehyde 3-phosphate = dihydroxyacetone phosphate [RHEA:18585]

Sub-pathway: pyruvate from D-glyceraldehyde 3-phosphate
Step 2 of 5: phosphoglycerate kinase (EC 2.7.2.3). Genes: pgk (YH63_009780, A0A4U6BP24)
  (2R)-3-phosphoglycerate + ATP = (2R)-3-phospho-glyceroyl phosphate + ADP [RHEA:14801]
Step 3 of 5: phosphoglycerate mutase (2,3-diphosphoglycerate-dependent) (EC 5.4.2.11); phosphoglycerate mutase (2,3-diphosphoglycerate-independent) (EC 5.4.2.12). Genes: gpmA (YH63_007710, A0A4U6BM00)
  (2R)-2-phosphoglycerate = (2R)-3-phosphoglycerate [RHEA:15901]
Step 4 of 5: phosphopyruvate hydratase (EC 4.2.1.11). Genes: eno (YH63_019325, A0A4U6BS16)
  (2R)-2-phosphoglycerate = phosphoenolpyruvate + H2O [RHEA:10164]
Step 5 of 5: pyruvate kinase (EC 2.7.1.40). Genes: pyk (YH63_010385, A0A4U6BSP1)
  pyruvate + ATP = phosphoenolpyruvate + ADP + H(+) [RHEA:18157]

Pathway: glycolysis (carbohydrate degradation) in Afipia massiliensis.
